Exopolysaccharide biosynthesis - Mycobacterium sp. MCS
KEGG pathway mmc00543
Organism: Mycobacterium sp. MCS (Prokaryotes > Bacteria > Actinomycetota > Mycobacterium)
Projected from a reference pathway through KEGG orthologs, so not all of it need apply to this organism.
Class: Metabolism > Glycan biosynthesis and metabolism

Genes:
Mmcs_0943: glycosyl transferase, group 1 [K03208]
Mmcs_3884: glycosyl transferase, family 4 [K02851; EC 2.7.8.33, 2.7.8.35]
